Pathway: Mismatch repair - Vibrio crassostreae
KEGG pathway vcra03430
Organism: Vibrio crassostreae (Prokaryotes > Bacteria > other Gammaproteobacteria > Vibrio)
Genes are placed on KEGG's reference pathway by orthology. The organism may not use every step.
Class: Genetic Information Processing > Replication and repair

[Genes]
- mutS (IS519_13060): DNA mismatch repair protein MutS [K03555]
- mutL (IS519_09025): DNA mismatch repair endonuclease MutL [K03572]
- mutH (IS519_07800): DNA mismatch repair endonuclease MutH [K03573]
- uvrD (IS519_10705): DNA helicase II [K03657; EC 5.6.2.4]
- sbcB (IS519_03345): exodeoxyribonuclease I [K01141; EC 3.1.11.1]
- xseA (IS519_07270): exodeoxyribonuclease VII large subunit [K03601; EC 3.1.11.6]
- xseB (IS519_14215): exodeoxyribonuclease VII small subunit [K03602; EC 3.1.11.6]
- recJ (IS519_07830): single-stranded-DNA-specific exonuclease RecJ [K07462; EC 3.1.-.-]
- IS519_08695: single-stranded DNA-binding protein [K03111]
- dnaE (IS519_14540): DNA polymerase III subunit alpha [K02337; EC 2.7.7.7]
- dnaN (IS519_10485): DNA polymerase III subunit beta [K02338; EC 2.7.7.7]
- dnaX (IS519_15300): DNA polymerase III subunit gamma/tau [K02343; EC 2.7.7.7]
- holA (IS519_06690): DNA polymerase III subunit delta [K02340; EC 2.7.7.7]
- IS519_15825: DNA polymerase III subunit delta' [K02341; EC 2.7.7.7]
- dnaQ (IS519_14595): DNA polymerase III subunit epsilon [K02342; EC 2.7.7.7]
- IS519_19325: 3'-5' exonuclease [K02342; EC 2.7.7.7]
- IS519_03995: 3'-5' exonuclease [K02342; EC 2.7.7.7]
- IS519_11465: 3'-5' exonuclease [K02342; EC 2.7.7.7]
- IS519_00810: 3'-5' exonuclease [K02342; EC 2.7.7.7]
- IS519_12450: DNA polymerase III subunit chi [K02339; EC 2.7.7.7]
- IS519_13795: DNA polymerase III subunit psi [K02344; EC 2.7.7.7]
- ligA (IS519_14810): NAD-dependent DNA ligase LigA [K01972; EC 6.5.1.2]
- IS519_11810: Dam family site-specific DNA-(adenine-N6)-methyltransferase [K06223; EC 2.1.1.72]
